Glycerophospholipid metabolism in Martelella mediterranea DSM 17316

Class: Membrane lipid metabolism. Proteins placed by automatic annotation (unreviewed entries).

Member: glycerol-3-phosphate dehydrogenase [NAD(P)(+)] (EC 1.1.1.94); glycerol-3-phosphate dehydrogenase (NAD(+)) (EC 1.1.1.8). Genes: gpsA (Mame_01993, A0A1U9Z0V9)
  sn-glycerol 3-phosphate + NAD(+) = dihydroxyacetone phosphate + NADH + H(+) [RHEA:11092]
  sn-glycerol 3-phosphate + NADP(+) = dihydroxyacetone phosphate + NADPH + H(+) [RHEA:11096]
